Pyridoxal 5'-phosphate biosynthesis in Planococcus plakortidis

Class: Cofactor biosynthesis. Proteins placed by automatic annotation (unreviewed entries).

Member: pyridoxal 5'-phosphate synthase (glutamine hydrolyzing) (EC 4.3.3.6). Genes: pdxS (BBI15_11730, A0A1C7EAR2)
  aldehydo-D-ribose 5-phosphate + D-glyceraldehyde 3-phosphate + L-glutamine = pyridoxal 5'-phosphate + L-glutamate + phosphate + 3 H2O + H(+) [RHEA:31507]
Member: pyridoxal 5'-phosphate synthase (glutamine hydrolyzing) (EC 4.3.3.6); glutaminase (EC 3.5.1.2). Genes: pdxT (BBI15_11735, A0A1C7EAC0)
  aldehydo-D-ribose 5-phosphate + D-glyceraldehyde 3-phosphate + L-glutamine = pyridoxal 5'-phosphate + L-glutamate + phosphate + 3 H2O + H(+) [RHEA:31507]
  L-glutamine + H2O = L-glutamate + NH4(+) [RHEA:15889]
